A KEGG organism pathway
Organism: Neodiprion virginianus (Eukaryotes > Animals > Insects > Hymenoptera)
Projected from a reference pathway through KEGG orthologs, so not all of it need apply to this organism.
Only part of this genome's gene assignments is listed here.

[Genes]
  RpI1 (124301550): DNA-directed RNA polymerase I subunit RPA1 isoform X1 [K02999; EC 2.7.7.6]
  RpI12 (124297185): DNA-directed RNA polymerase I subunit RPA12 [K03000]
  RpI135 (124310385): DNA-directed RNA polymerase I subunit RPA2 [K03002; EC 2.7.7.6]
  Polr1F (124308790): DNA-directed RNA polymerase I subunit RPA43 [K03004]
  124309146: uncharacterized protein LOC124309146 [K03005]
  RpII215 (124309206): DNA-directed RNA polymerase II subunit RPB1 [K03006; EC 2.7.7.6]
  Rpb10 (124298665): DNA-directed RNA polymerases I, II, and III subunit RPABC5 [K03007]
  Rpb11 (124301166): DNA-directed RNA polymerase II subunit RPB11 [K03008]
  Rpb12 (124306414): DNA-directed RNA polymerases I, II, and III subunit RPABC4 [K03009]
  RpII140 (124303494): DNA-directed RNA polymerase II subunit RPB2 [K03010; EC 2.7.7.6]
  RpII33 (124305188): DNA-directed RNA polymerase II subunit RPB3 isoform X1 [K03011]
  Rpb5 (124308876): DNA-directed RNA polymerases I, II, and III subunit RPABC1 [K03013]
  RpII18 (124297728): DNA-directed RNA polymerases I, II, and III subunit RPABC2 [K03014]
  Rpb7 (124302361): DNA-directed RNA polymerase II subunit RPB7 [K03015]
  Rpb8 (124308558): DNA-directed RNA polymerases I, II, and III subunit RPABC3 isoform X1 [K03016]
  RpII15 (124301789): DNA-directed RNA polymerase II subunit RPB9 [K03017]
  Polr3A (124301562): DNA-directed RNA polymerase III subunit RPC1 isoform X1 [K03018; EC 2.7.7.6]
  Polr3K (124297987): DNA-directed RNA polymerase III subunit RPC10 [K03019]
  l(2)37Cg (124308265): probable DNA-directed RNA polymerases I and III subunit RPAC2 isoform X1 [K03020]
  RpIII128 (124297338): DNA-directed RNA polymerase III subunit RPC2 isoform X1 [K03021; EC 2.7.7.6]
  Polr3H (124300133): DNA-directed RNA polymerase III subunit RPC8 [K03022]
  Polr3C (124306892): DNA-directed RNA polymerase III subunit RPC3 [K03023]
  Polr3G (124301042): DNA-directed RNA polymerase III subunit RPC7-like [K03024]
  Polr3F (124309398): probable DNA-directed RNA polymerase III subunit RPC6 [K03025]
  RpIIIC53 (124307527): DNA-directed RNA polymerase III subunit RPC4 isoform X1 [K03026]
  Polr1C (124303793): DNA-directed RNA polymerases I and III subunit RPAC1 [K03027]
  Polr3E (124308849): DNA-directed RNA polymerase III subunit RPC5 [K14721]
  Polr2M (124308346): uncharacterized protein LOC124308346 [K21987]
  crcp (124304859): DNA-directed RNA polymerase III subunit RPC9 [K25304]

Name of this pathway: RNA polymerase - Neodiprion virginianus
KEGG pathway nvg03020
Class: Genetic Information Processing > Transcription
